# AA32G00676 targets

Organism: Aethionema arabicum
Source: PlantRegMap
Method: promoter motif matches that lie in conserved elements or pass the FunTFBS conservation filter

Targets with a functional binding site (FunTFBS) (47):
AA57G00060, AA1172G00001, AA65G00329, AA44G00722, AA61G00380, AA1G00170, AA31G00655, AA31G00236, AA40G00487, AA26G00807, AA57G00493, AA60G00013, AA39G00634, AA31G00654, AA4G00334, AA89G00012, AA102G00098, AA21G00276, AA61G00565, AA37G00015, AA215G00003, AA32G01074, AA25G00052, AA19G00228, AA9G00055,
AA54G00258, AA96G00118, AA39G00781, AA61G00061, AA17G00111, AA57G00241, AA53G01372, AA61G00515, AA2G00023, AA31G00656, AA53G00768, AA21G00447, AA32G00211, AA31G00320, AA89G00013, AA11G00003, AA2G00233, AA2G00166, AA65G00162, AA18G00237, AA61G00382, AA3G00283

Targets with a motif in a conserved element (198):
AA102G00073, AA102G00122, AA102G00207, AA102G00214, AA103G00013, AA105G00007, AA105G00020, AA1075G00001, AA10G00071, AA10G00256, AA10G00282, AA10G00313, AA1105G00001, AA1178G00001, AA127G00012, AA12G00062, AA12G00203, AA13G00065, AA144G00006, AA15G00069, AA166G00013, AA16G00028, AA16G00099, AA179G00005, AA17G00027,
AA17G00100, AA17G00117, AA18G00051, AA18G00095, AA19G00107, AA1G00009, AA1G00103, AA20G00018, AA20G00046, AA21G00356, AA21G00446, AA25G00165, AA26G00104, AA26G00263, AA26G00345, AA26G00401, AA26G00459, AA26G00474, AA26G00602, AA26G00689, AA27G00100, AA27G00101, AA27G00102, AA27G00103, AA29G00084,
AA29G00260, AA29G00282, AA2G00016, AA2G00036, AA2G00155, AA303G00004, AA303G00005, AA30G00060, AA30G00105, AA30G00267, AA30G00276, AA30G00298, AA31G00191, AA31G00194, AA31G00243, AA31G00355, AA31G00428, AA31G00469, AA31G00673, AA31G00747, AA31G00789, AA31G00879, AA31G00884, AA32G00223, AA32G00353,
AA32G00432, AA32G00653, AA32G00717, AA32G00989, AA32G01033, AA32G01185, AA32G01186, AA32G01200, AA32G01206, AA33G00079, AA35G00008, AA35G00037, AA37G00118, AA38G00024, AA38G00073, AA39G00175, AA39G00308, AA39G00581, AA39G00605, AA3G00001, AA3G00005, AA3G00042, AA3G00285, AA40G00514, AA40G00628,
AA40G00629, AA40G00648, AA41G00010, AA43G00031, AA44G00239, AA44G00726, AA47G00044, AA48G00012, AA4G00026, AA4G00144, AA4G00168, AA4G00327, AA53G00232, AA53G00276, AA53G00315, AA53G00316, AA53G00444, AA53G00448, AA53G00543, AA53G00681, AA53G00859, AA53G00896, AA53G01057, AA53G01058, AA53G01093,
AA53G01094, AA53G01310, AA54G00317, AA54G00348, AA55G00037, AA57G00027, AA57G00028, AA57G00252, AA57G00254, AA57G00362, AA57G00477, AA57G00487, AA5G00057, AA5G00073, AA5G00159, AA5G00179, AA5G00185, AA5G00188, AA5G00224, AA5G00286, AA60G00059, AA60G00202, AA60G00231, AA60G00232, AA60G00233,
AA60G00234, AA60G00240, AA60G00241, AA61G00331, AA61G00431, AA61G00448, AA61G00474, AA61G00582, AA61G00583, AA61G00587, AA61G00647, AA62G00014, AA62G00041, AA62G00042, AA62G00043, AA62G00044, AA62G00045, AA62G00046, AA62G00047, AA65G00079, AA65G00199, AA65G00200, AA65G00241, AA65G00252, AA65G00363,
AA6G00118, AA6G00271, AA6G00273, AA740G00001, AA748G00001, AA75G00024, AA771G00002, AA77G00012, AA77G00014, AA7G00049, AA87G00084, AA8G00100, AA8G00156, AA8G00198, AA8G00199, AA8G00225, AA8G00256, AA8G00361, AA91G00003, AA93G00014, AA96G00030, AA96G00035, AA9G00061
